Organism: Danio rerio

Receptors in cell-cell communication lists:
- nrcama: listed by ConnectomeDB2025; inferred from the human pair; PMID 22632726
- plxna1a: listed by ConnectomeDB2025; inferred from the human pair; PMID 14977921, 17145500, 22632726
- plxna4 (Plexin-A4): listed by ConnectomeDB2025; inferred from the human pair; PMID 14977921

Ligand: sema6d